A KEGG organism pathway
Organism: Streptomyces calvus (Prokaryotes > Bacteria > Actinomycetota > Streptomyces)
Genes are placed on KEGG's reference pathway by orthology. The organism may not use every step.

## Reactions
* 2-Oxo-2,3-dihydrofuran-5-acetate => 3-Oxoadipate. 2-Oxo-2,3-dihydrofuran-5-acetate + H2O <=> 3-Oxoadipate (R02991, EC 3.1.1.24). Catalysed by 3-oxoadipate enol-lactonase / 4-carboxymuconolactone decarboxylase: CD934_03575, pcaC (CD934_04920), CD934_30960.
* Cyclohexane-1-carboxylate => trans-4-Hydroxycyclohexanecarboxylate. Cyclohexane-1-carboxylate + 2 Reduced ferredoxin + Oxygen + 2 H+ <=> trans-4-Hydroxycyclohexanecarboxylate + 2 Oxidized ferredoxin + H2O (R13327, EC 1.14.15.40). Catalysed by 3-phenylpropionate/trans-cinnamate dioxygenase ferredoxin reductase component: CD934_22885, CD934_23980, CD934_24975.
* 2-Hydroxymuconate <=> gamma-Oxalocrotonate (R03966, EC 5.3.2.6). Catalysed by 4-oxalocrotonate tautomerase: CD934_07090.
* 3-Oxoadipyl-CoA => Succinyl-CoA + Acetyl-CoA. Succinyl-CoA + Acetyl-CoA <=> CoA + 3-Oxoadipyl-CoA (R00829, EC 2.3.1.16). Catalysed by acetyl-CoA acyltransferase: CD934_06450, CD934_29160.
* 3,4-Dihydroxybenzoate => 3-Carboxy-cis,cis-muconate. 3,4-Dihydroxybenzoate + Oxygen <=> 3-Carboxy-cis,cis-muconate (R01631, EC 1.13.11.3). Catalysed by protocatechuate 3,4-dioxygenase, alpha subunit: pcaG (CD934_03565); protocatechuate 3,4-dioxygenase, beta subunit: pcaH (CD934_03560).
* 3-Carboxy-cis,cis-muconate => 2-Carboxy-2,5-dihydro-5-oxofuran-2-acetate. 2-Carboxy-2,5-dihydro-5-oxofuran-2-acetate <=> 3-Carboxy-cis,cis-muconate (R03307, EC 5.5.1.2). Catalysed by 3-carboxy-cis,cis-muconate cycloisomerase: pcaB (CD934_03570).
* 2-Carboxy-2,5-dihydro-5-oxofuran-2-acetate <=> 2-Oxo-2,3-dihydrofuran-5-acetate. 2-Carboxy-2,5-dihydro-5-oxofuran-2-acetate <=> 2-Oxo-2,3-dihydrofuran-5-acetate + CO2 (R03470, EC 4.1.1.44). Catalysed by 3-oxoadipate enol-lactonase / 4-carboxymuconolactone decarboxylase: CD934_03575, pcaC, CD934_30960.
* Parapyruvate => Pyruvate. Parapyruvate <=> 2 Pyruvate (R00008, EC 4.1.3.17). Catalysed by 4-hydroxy-4-methyl-2-oxoglutarate aldolase: CD934_02880.
* 4-Hydroxybenzoate <=> 3,4-Dihydroxybenzoate. 4-Hydroxybenzoate + Oxygen + NADPH + H+ <=> 3,4-Dihydroxybenzoate + NADP+ + H2O (R01298, EC 1.14.13.2). Catalysed by p-hydroxybenzoate 3-monooxygenase: CD934_19910, CD934_29235.
* 3-Hydroxypimeloyl-CoA => 3-Oxopimeloyl-CoA. 3-Hydroxypimeloyl-CoA + NAD+ <=> 3-Oxopimeloyl-CoA + NADH + H+ (R05305, EC 1.1.1.35). Catalysed by 3-hydroxyacyl-CoA dehydrogenase / enoyl-CoA hydratase / 3-hydroxybutyryl-CoA epimerase: CD934_03405.
* 3-Oxopimeloyl-CoA => Glutaryl-CoA. 3-Oxopimeloyl-CoA + CoA <=> Glutaryl-CoA + Acetyl-CoA (R05586, EC 2.3.1.16). Catalysed by acetyl-CoA acyltransferase: CD934_06450, CD934_29160.
* Glutaryl-CoA => Crotonoyl-CoA. Glutaryl-CoA + Electron-transferring flavoprotein <=> Crotonoyl-CoA + Reduced electron-transferring flavoprotein + CO2 (R02488, EC 1.3.8.6). Catalysed by glutaryl-CoA dehydrogenase: CD934_26985.
* Crotonoyl-CoA => (S)-3-Hydroxybutanoyl-CoA. (S)-3-Hydroxybutanoyl-CoA <=> Crotonoyl-CoA + H2O (R03026, EC 4.2.1.17). Catalysed by enoyl-CoA hydratase: CD934_09765; 3-hydroxyacyl-CoA dehydrogenase / enoyl-CoA hydratase / 3-hydroxybutyryl-CoA epimerase: CD934_03405.
* (S)-3-Hydroxybutanoyl-CoA => Acetoacetyl-CoA. (S)-3-Hydroxybutanoyl-CoA + NADP+ <=> Acetoacetyl-CoA + NADPH + H+ (R01976, EC 1.1.1.157). Catalysed by 3-hydroxybutyryl-CoA dehydrogenase: CD934_04570, CD934_10185, CD934_15375, CD934_27760.
* Acetoacetyl-CoA => Acetyl-CoA. 2 Acetyl-CoA <=> CoA + Acetoacetyl-CoA (R00238, EC 2.3.1.16, 2.3.1.9). Catalysed by acetyl-CoA C-acetyltransferase: CD934_03410, CD934_10115, CD934_17755, CD934_19940; acetyl-CoA acyltransferase: CD934_06450, CD934_29160.
* 2-Pyrone-4,6-dicarboxylate => (1E)-4-Oxobut-1-ene-1,2,4-tricarboxylate. 2-Pyrone-4,6-dicarboxylate + H2O <=> (1E)-4-Oxobut-1-ene-1,2,4-tricarboxylate (R04277, EC 3.1.1.57). Catalysed by 2-pyrone-4,6-dicarboxylate lactonase: CD934_19155.
* (1E)-4-Oxobut-1-ene-1,2,4-tricarboxylate => 4-Carboxy-4-hydroxy-2-oxoadipate. 4-Carboxy-4-hydroxy-2-oxoadipate <=> (1E)-4-Oxobut-1-ene-1,2,4-tricarboxylate + H2O (R04478, EC 4.2.1.83). Catalysed by 4-oxalomesaconate hydratase: CD934_02885.
* 4-Carboxy-4-hydroxy-2-oxoadipate <=> Oxaloacetate + Pyruvate (R00350, EC 4.1.3.17). Catalysed by 4-hydroxy-4-methyl-2-oxoglutarate aldolase: CD934_02880.
* (1E)-4-Oxobut-1-ene-1,2,4-tricarboxylate <=> (1E,3E)-4-Hydroxybuta-1,3-diene-1,2,4-tricarboxylate (R07839, EC 5.3.2.8). Catalysed by 4-oxalomesaconate tautomerase: CD934_02875.

## Compounds on the reference map, across all species
Pyruvate; Acetyl-CoA; Oxaloacetate; Acetaldehyde; Catechol; Succinyl-CoA; Phenol; 4-Hydroxybenzoate; Benzoate; 2,3-Dihydroxybenzoate; 3,4-Dihydroxybenzoate; Acetoacetyl-CoA; Benzoyl-CoA; Glutaryl-CoA; Hydroquinone; 3-Hydroxybenzoate; 2-Hydroxy-2,4-pentadienoate; 2,5-Dihydroxybenzoate; 2-Hydroxymuconate semialdehyde; 3-Oxoadipate; Crotonoyl-CoA; Pimeloyl-CoA; (S)-3-Hydroxybutanoyl-CoA; 3-Carboxy-cis,cis-muconate; 2-Carboxy-2,5-dihydro-5-oxofuran-2-acetate; Benzene; Resorcinol; 2-Maleylacetate; 3-Oxoadipyl-CoA; Glutaconyl-1-CoA; cis,cis-Muconate; 2-Hydroxymuconate; 4-Methoxybenzoate; Benzene-1,2,4-triol; 4-Hydroxybenzoyl-CoA; gamma-Oxalocrotonate; 2-Oxo-2,3-dihydrofuran-5-acetate; 4-Hydroxy-2-oxopentanoate; 2-Pyrone-4,6-dicarboxylate; 3-Hydroxy-cis,cis-muconate; 4-Oxocyclohexanecarboxylate; cis-1,2-Dihydrobenzene-1,2-diol; 4-Carboxy-4-hydroxy-2-oxoadipate; (1E,3E)-4-Hydroxybuta-1,3-diene-1,2,4-tricarboxylate; trans-4-Hydroxycyclohexanecarboxylate; (1E)-4-Oxobut-1-ene-1,2,4-tricarboxylate; 3-Carboxy-2-hydroxymuconate semialdehyde; 4-Carboxy-2-hydroxymuconate semialdehyde; 3-Carboxy-2,5-dihydro-5-oxofuran-2-acetate; 2-Hydroxy-2-hydropyrone-4,6-dicarboxylate; Parapyruvate; 4-Methylene-2-oxoglutarate; (1R,6S)-1,6-Dihydroxycyclohexa-2,4-diene-1-carboxylate; Cyclohexa-1,5-diene-1-carbonyl-CoA; 2-Aminobenzenesulfonate; 3-Sulfocatechol; 3-Hydroxypimeloyl-CoA; 3-Oxopimeloyl-CoA; 6-Carboxyhex-2-enoyl-CoA; 6-Hydroxycyclohex-1-ene-1-carbonyl-CoA; Cyclohexa-2,5-diene-1-carbonyl-CoA; Cyclohexa-1,4-diene-1-carbonyl-CoA; Cyclohex-1-ene-1-carbonyl-CoA; 2-Hydroxycyclohexane-1-carbonyl-CoA; 2-Oxocyclohexane-1-carbonyl-CoA; 6-Oxocyclohex-1-ene-1-carbonyl-CoA; Cyclohexane-1-carboxylate; Cyclohexane-1-carbonyl-CoA; 5-Carboxy-2-pentenoyl-CoA; (S)-5-Oxo-2,5-dihydrofuran-2-acetate; 3,4-Didehydroadipyl-CoA; 3,4-Didehydroadipyl-CoA semialdehyde; 2,3-Epoxy-2,3-dihydrobenzoyl-CoA; 2,6-Dihydroxybenzoate; cis-4-Hydroxycyclohexane-1-carboxylate; 4-Oxocyclohex-2-ene-1-carboxylate; 4-Oxocyclohex-2,5-dienecarboxylate

Name of this pathway: Benzoate degradation - Streptomyces calvus
KEGG pathway sast00362
Class: Metabolism > Xenobiotics biodegradation and metabolism

## Related pathways
* Glycolysis / Gluconeogenesis; Citrate cycle (TCA cycle); Tyrosine metabolism; Phenylalanine metabolism; Chlorocyclohexane and chlorobenzene degradation; Aminobenzoate degradation; Folate biosynthesis
